A KEGG organism pathway
Organism: Pseudomonas tritici (Prokaryotes > Bacteria > other Gammaproteobacteria > Pseudomonas)
Genes are placed on KEGG's reference pathway by orthology. The organism may not use every step.

Reaction sequence 1 (genes listed for only part of it)
Step 1: 5-Phospho-alpha-D-ribose 1-diphosphate <=> 1-(5-Phospho-D-ribosyl)-ATP. 1-(5-Phospho-D-ribosyl)-ATP + Diphosphate <=> ATP + 5-Phospho-alpha-D-ribose 1-diphosphate (R01071, EC 2.4.2.17). Catalysed by ATP phosphoribosyltransferase: HU722_0005700; ATP phosphoribosyltransferase regulatory subunit: HU722_0003535.
Step 2: 1-(5-Phospho-D-ribosyl)-ATP => Phosphoribosyl-AMP. 1-(5-Phospho-D-ribosyl)-ATP + H2O <=> Phosphoribosyl-AMP + Diphosphate (R04035, EC 3.6.1.31). Catalysed by phosphoribosyl-ATP pyrophosphohydrolase: HU722_0002840.
Step 3: Phosphoribosyl-AMP => 5-(5-Phospho-D-ribosylaminoformimino)-1-(5-phosphoribosyl)-imidazole-4-carboxamide. Phosphoribosyl-AMP + H2O <=> 5-(5-Phospho-D-ribosylaminoformimino)-1-(5-phosphoribosyl)-imidazole-4-carboxamide (R04037, EC 3.5.4.19). Catalysed by phosphoribosyl-AMP cyclohydrolase: hisI (HU722_0002845).
Step 4: 5-(5-Phospho-D-ribosylaminoformimino)-1-(5-phosphoribosyl)-imidazole-4-carboxamide <=> N-(5'-Phospho-D-1'-ribulosylformimino)-5-amino-1-(5''-phospho-D-ribosyl)-4-imidazolecarboxamide (R04640, EC 5.3.1.16). Catalysed by phosphoribosylformimino-5-aminoimidazole carboxamide ribotide isomerase: hisA (HU722_0002560).
Step 5: N-(5'-Phospho-D-1'-ribulosylformimino)-5-amino-1-(5''-phospho-D-ribosyl)-4-imidazolecarboxamide => D-erythro-1-(Imidazol-4-yl)glycerol 3-phosphate. N-(5'-Phospho-D-1'-ribulosylformimino)-5-amino-1-(5''-phospho-D-ribosyl)-4-imidazolecarboxamide + L-Glutamine <=> D-erythro-1-(Imidazol-4-yl)glycerol 3-phosphate + 1-(5'-Phosphoribosyl)-5-amino-4-imidazolecarboxamide + L-Glutamate (R04558, EC 4.3.2.10). Catalysed by imidazole glycerol-phosphate synthase subunit HisF: hisF (HU722_0002565); imidazole glycerol-phosphate synthase subunit HisH: hisH (HU722_0002550).
Step 6: D-erythro-1-(Imidazol-4-yl)glycerol 3-phosphate => 3-(Imidazol-4-yl)-2-oxopropyl phosphate. D-erythro-1-(Imidazol-4-yl)glycerol 3-phosphate <=> 3-(Imidazol-4-yl)-2-oxopropyl phosphate + H2O (R03457, EC 4.2.1.19). Catalysed by imidazoleglycerol-phosphate dehydratase: hisB (HU722_0002545).
Step 7: 3-(Imidazol-4-yl)-2-oxopropyl phosphate <=> L-Histidinol phosphate. L-Histidinol phosphate + 2-Oxoglutarate <=> 3-(Imidazol-4-yl)-2-oxopropyl phosphate + L-Glutamate (R03243, EC 2.6.1.9). Catalysed by histidinol-phosphate aminotransferase: HU722_0024420, hisC (HU722_0005710), hisC (HU722_0009195).
Step 8: L-Histidinol phosphate => L-Histidinol. Reaction R03013. No gene is listed for this step.
Step 9: L-Histidinol => L-Histidinal. L-Histidinol + NAD+ <=> L-Histidinal + NADH + H+ (R03012, EC 1.1.1.23). Catalysed by histidinol dehydrogenase: hisD (HU722_0005705).
Step 10: L-Histidinal => L-Histidine. L-Histidinal + H2O + NAD+ <=> L-Histidine + NADH + H+ (R01163, EC 1.1.1.23). Catalysed by histidinol dehydrogenase: hisD.

Reaction sequence 2
Step 1: L-Histidine => Urocanate. L-Histidine <=> Urocanate + Ammonia (R01168, EC 4.3.1.3). Catalysed by histidine ammonia-lyase: HU722_0002735, hutH (HU722_0002740), HU722_0003070.
Step 2: Urocanate => 4-Imidazolone-5-propanoate. 4-Imidazolone-5-propanoate <=> Urocanate + H2O (R02914, EC 4.2.1.49). Catalysed by urocanate hydratase: hutU (HU722_0002710).
Step 3: 4-Imidazolone-5-propanoate => N-Formimino-L-glutamate. 4-Imidazolone-5-propanoate + H2O <=> N-Formimino-L-glutamate (R02288, EC 3.5.2.7). Catalysed by imidazolonepropionase: hutI (HU722_0002750).
Step 4: N-Formimino-L-glutamate => N-Formyl-L-glutamate. N-Formimino-L-glutamate + H2O <=> N-Formyl-L-glutamate + Ammonia (R02286, EC 3.5.3.13). Catalysed by formimidoylglutamate deiminase: HU722_0002695.
Step 5: N-Formyl-L-glutamate => L-Glutamate. N-Formyl-L-glutamate + H2O <=> Formate + L-Glutamate (R00525, EC 3.5.1.68). Catalysed by N-formylglutamate deformylase: hutG (HU722_0002755).

Further reactions
Imidazole-4-acetaldehyde => Imidazole-4-acetate. Imidazole-4-acetaldehyde + NAD+ + H2O <=> Imidazole-4-acetate + NADH + H+ (R04065, EC 1.2.1.3). Catalysed by aldehyde dehydrogenase (NAD+): HU722_0019020.

Name of this pathway: Histidine metabolism - Pseudomonas tritici
KEGG pathway ptrt00340
Class: Metabolism > Amino acid metabolism

Modules complete in this genome
Histidine biosynthesis, PRPP => histidine (M00026)
Histidine degradation, histidine => N-formiminoglutamate => glutamate (M00045)
